L-proline degradation into L-glutamate in Streptomyces auratus AGR0001

Class: Amino-acid degradation. Proteins placed by automatic annotation (unreviewed entries).

Sub-pathway: L-glutamate from L-proline
Step 1 of 2: proline dehydrogenase (EC 1.5.5.2). Genes: SU9_024850 (J1RTG2)
  L-proline + a quinone = (S)-1-pyrroline-5-carboxylate + a quinol + H(+) [RHEA:23784]
Step 2 of 2: L-glutamate gamma-semialdehyde dehydrogenase (EC 1.2.1.88). Genes: pruA (SU9_024855, J2K4Q4)
  L-glutamate 5-semialdehyde + NAD(+) + H2O = L-glutamate + NADH + 2 H(+) [RHEA:30235]
